Organism: Capsicum annuum
Source: MapMan bin assignment (PLAZA 5.0)

Genes assigned to this bin (1):
- CAN.G652.7

MapMan bin: Multi-process regulation > phosphatidylinositol and inositol phosphate system > biosynthesis > phosphatidylinositol kinase activities > phosphatidylinositol 4-kinase activities > phosphatidylinositol 4-kinase (PI4K-beta)
Identifier: 27.5.1.4.2.2
Parent bin: Multi-process regulation > phosphatidylinositol and inositol phosphate system > biosynthesis > phosphatidylinositol kinase activities > phosphatidylinositol 4-kinase activities
